Organism: Paraburkholderia pallida. Proteins placed by automatic annotation (unreviewed entries).

Sub-pathway: cob(II)yrinate a,c-diamide from precorrin-2 (aerobic route)
Step 1 of 10: precorrin-2 C(20)-methyltransferase (EC 2.1.1.130). Genes: E1956_22520 (A0A4P7D0K6)
  precorrin-2 + S-adenosyl-L-methionine = precorrin-3A + S-adenosyl-L-homocysteine + H(+) [RHEA:16841]

Sub-pathway: adenosylcobalamin from cob(II)yrinate a,c-diamide
Step 2 of 7: corrinoid adenosyltransferase (EC 2.5.1.17). Genes: cobO (E1956_22560, A0A4P7CUV5)
  2 cob(II)alamin + reduced [electron-transfer flavoprotein] + 2 ATP = 2 adenosylcob(III)alamin + 2 triphosphate + oxidized [electron-transfer flavoprotein] + 3 H(+) [RHEA:28671]
  2 cob(II)yrinate a,c diamide + reduced [electron-transfer flavoprotein] + 2 ATP = 2 adenosylcob(III)yrinate a,c-diamide + 2 triphosphate + oxidized [electron-transfer flavoprotein] + 3 H(+) [RHEA:11528]
Step 5 of 7: adenosylcobinamide-phosphate guanylyltransferase (EC 2.7.7.62); adenosylcobinamide kinase (EC 2.7.1.156). Genes: cobU (E1956_14475, A0A4P7CQZ3)
  adenosylcob(III)inamide phosphate + GTP + H(+) = adenosylcob(III)inamide-GDP + diphosphate [RHEA:22712]
  adenosylcob(III)inamide + ATP = adenosylcob(III)inamide phosphate + ADP + H(+) [RHEA:15769]
  adenosylcob(III)inamide + GTP = adenosylcob(III)inamide phosphate + GDP + H(+) [RHEA:15765]
Step 7 of 7: adenosylcobinamide-GDP ribazoletransferase (EC 2.7.8.26). Genes: cobS (E1956_14500, A0A4P7CVL1)
  alpha-ribazole 5'-phosphate + adenosylcob(III)inamide-GDP = adenosylcob(III)alamin 5'-phosphate + GMP + H(+) [RHEA:23560]
  alpha-ribazole + adenosylcob(III)inamide-GDP = adenosylcob(III)alamin + GMP + H(+) [RHEA:16049]

Not placed at a step:
Member: threonine-phosphate decarboxylase (EC 4.1.1.81). Genes: E1956_14485 (A0A4P7CTZ4)
  O-phospho-L-threonine + H(+) = (R)-1-aminopropan-2-yl phosphate + CO2 [RHEA:11492]
Other members. Genes: cobD (E1956_07560, A0A4P7CR15), cobQ (E1956_14470, A0A4P7CS08), cobM (E1956_22495, A0A4P7CUU4), cbiE (E1956_22505, A0A4P7CUV0), cobD (E1956_14480, A0A4P7CV98), E1956_22500 (A0A4P7CZQ9), cobJ (E1956_22525, A0A4P7D277), E1956_22515 (A0A4V1AZN6)

Pathway: adenosylcobalamin biosynthesis (cofactor biosynthesis) in Paraburkholderia pallida.
